A KEGG organism pathway
Organism: Corynebacterium jeddahense (Prokaryotes > Bacteria > Actinomycetota > Corynebacterium)
Derived from the reference map by orthology, which does not show that the pathway is active here.
Only part of this genome's gene assignments is listed here.

Reaction sequence 1:
(1) Pyruvate + Thiamin diphosphate => 2-(alpha-Hydroxyethyl)thiamine diphosphate. Pyruvate + Thiamin diphosphate <=> 2-(alpha-Hydroxyethyl)thiamine diphosphate + CO2 (R00014, EC 1.2.4.1). Catalysed by pyruvate dehydrogenase E1 component: aceE (CJEDD_08655).
(2) 2-(alpha-Hydroxyethyl)thiamine diphosphate + Enzyme N6-(lipoyl)lysine <=> [Dihydrolipoyllysine-residue acetyltransferase] S-acetyldihydrolipoyllysine + Thiamin diphosphate (R03270, EC 1.2.4.1). Catalysed by pyruvate dehydrogenase E1 component: aceE.
(3) [Dihydrolipoyllysine-residue acetyltransferase] S-acetyldihydrolipoyllysine <=> Acetyl-CoA + Enzyme N6-(dihydrolipoyl)lysine. Acetyl-CoA + Enzyme N6-(dihydrolipoyl)lysine <=> CoA + [Dihydrolipoyllysine-residue acetyltransferase] S-acetyldihydrolipoyllysine (R02569, EC 2.3.1.12). Catalysed by pyruvate dehydrogenase E2 component (dihydrolipoyllysine-residue acetyltransferase): aceF (CJEDD_08445).
  Alternative to steps 1-3: Pyruvate => Acetyl-CoA. Pyruvate + CoA + NAD+ <=> Acetyl-CoA + CO2 + NADH + H+ (R00209, EC 1.2.1.104). Catalysed by pyruvate dehydrogenase E1 component: aceE; dihydrolipoyl dehydrogenase: lpd (CJEDD_01290); pyruvate dehydrogenase E2 component (dihydrolipoyllysine-residue acetyltransferase): aceF.
(4) Enzyme N6-(dihydrolipoyl)lysine <=> Enzyme N6-(lipoyl)lysine. Enzyme N6-(dihydrolipoyl)lysine + NAD+ <=> Enzyme N6-(lipoyl)lysine + NADH + H+ (R07618, EC 1.8.1.4). Catalysed by dihydrolipoyl dehydrogenase: lpd.

Reaction sequence 2:
(1) Acetyl-CoA <=> Acetyl phosphate. Acetyl-CoA + Orthophosphate <=> CoA + Acetyl phosphate (R00230, EC 2.3.1.8). Catalysed by phosphate acetyltransferase: pta (CJEDD_10665).
(2) Acetyl phosphate <=> Acetate. ATP + Acetate <=> ADP + Acetyl phosphate (R00315, EC 2.7.2.1). Catalysed by acetate kinase: ackA (CJEDD_10660).

Further reactions:
  Oxaloacetate <=> (S)-Malate. (S)-Malate + NAD+ <=> Oxaloacetate + NADH + H+ (R00342, EC 1.1.1.37). Catalysed by malate dehydrogenase: mdh (CJEDD_09400).
  Phosphoenolpyruvate => Pyruvate. ATP + Pyruvate <=> ADP + Phosphoenolpyruvate (R00200, EC 2.7.1.40). Catalysed by pyruvate kinase: pyk (CJEDD_08025).
  Acetyl phosphate => Acetate. Acetyl phosphate + H2O <=> Acetate + Orthophosphate (R00317, EC 3.6.1.7). Catalysed by acylphosphatase: acyP (CJEDD_07940).
  Pyruvate => Oxaloacetate. ATP + Pyruvate + HCO3- <=> ADP + Orthophosphate + Oxaloacetate (R00344, EC 6.4.1.1). Catalysed by pyruvate carboxylase: cfiB (CJEDD_02700).
  Pyruvate => Acetate. Pyruvate + Ubiquinone + H2O <=> Acetate + Ubiquinol + CO2 (R03145, EC 1.2.5.1). Catalysed by pyruvate dehydrogenase (quinone): poxB (CJEDD_10795).
  Acetate <=> Acetyl-CoA. Succinyl-CoA + Acetate <=> Acetyl-CoA + Succinate (R10343, EC 2.8.3.18). Catalysed by succinyl-CoA:acetate CoA-transferase: cat1 (CJEDD_09940).
  Acetyl-CoA => Malonyl-CoA. ATP + Acetyl-CoA + HCO3- <=> ADP + Orthophosphate + Malonyl-CoA (R00742, EC 6.4.1.2). Catalysed by acetyl-CoA/propionyl-CoA/long-chain acyl-CoA carboxylase, biotin carboxylase, biotin carboxyl carrier protein: accC1 (CJEDD_02715), accC2 (CJEDD_03800).
  Acetyl-CoA => alpha-Isopropylmalate. alpha-Isopropylmalate + CoA <=> Acetyl-CoA + 3-Methyl-2-oxobutanoic acid + H2O (R01213, EC 2.3.3.13). Catalysed by 2-isopropylmalate synthase: leuA (CJEDD_00730).
  (R)-Lactate => Pyruvate. (R)-Lactate + Acceptor <=> Pyruvate + Reduced acceptor (R00297, EC 1.1.99.6). Catalysed by D-lactate dehydrogenase: CJEDD_03340.
  Phosphoenolpyruvate => Pyruvate. Nucleoside triphosphate + Pyruvate <=> NDP + Phosphoenolpyruvate (R02320, EC 2.7.1.40). Catalysed by pyruvate kinase: pyk.
  Oxaloacetate <=> Phosphoenolpyruvate. GTP + Oxaloacetate <=> GDP + Phosphoenolpyruvate + CO2 (R00431, EC 4.1.1.32). Catalysed by phosphoenolpyruvate carboxykinase (GTP): pckG1 (CJEDD_05315), pckG2 (CJEDD_11070).
  Oxaloacetate <=> Phosphoenolpyruvate. ITP + Oxaloacetate <=> IDP + Phosphoenolpyruvate + CO2 (R00726, EC 4.1.1.32). Catalysed by phosphoenolpyruvate carboxykinase (GTP): pckG1, pckG2.
  (S)-Malate <=> Fumarate. (S)-Malate <=> Fumarate + H2O (R01082, EC 4.2.1.2). Catalysed by fumarate hydratase, class II: fumC (CJEDD_04275).
  (S)-Malate <=> Oxaloacetate. (S)-Malate + FAD <=> Oxaloacetate + FADH2 (R01257, EC 1.1.5.4). Catalysed by malate dehydrogenase (quinone): mqo (CJEDD_07765).
  (S)-Lactate <=> Pyruvate. (S)-Lactate + NAD+ <=> Pyruvate + NADH + H+ (R00703, EC 1.1.1.27). Catalysed by L-lactate dehydrogenase: ldh1 (CJEDD_05115).
  Acetaldehyde <=> Acetate. Acetaldehyde + NADP+ + H2O <=> Acetate + NADPH + H+ (R00711, EC 1.2.1.-). Catalysed by aldehyde dehydrogenase: thcA (CJEDD_10825).
  Ethanol <=> Acetaldehyde. Ethanol + NAD+ <=> Acetaldehyde + NADH + H+ (R00754, EC 1.1.1.1). Catalysed by alcohol dehydrogenase, propanol-preferring: adh (CJEDD_10755).

The pathway described above: Pyruvate metabolism - Corynebacterium jeddahense
KEGG pathway cjh00620
Class: Metabolism > Carbohydrate metabolism

Modules complete in this genome:
  Phosphate acetyltransferase-acetate kinase pathway, acetyl-CoA => acetate (M00579)
  Pyruvate oxidation, pyruvate => acetyl-CoA (M00307)
